Serine biosynthesis in Candidatus Dadabacteria bacterium

Genome GCA_014075295.1 (Other_Bacteria); 1 of 4 orthologous groups present.

- GlyA, Glycine/serine hydroxymethyltransferase (COG0112; EC 2.1.2.1): GKS04_04240 (QMU56358.1, 415 aa)
Not found in this genome: SerA (COG0111), SerC (COG1932), SerB (COG0560)
